Predicted complex DNM1-DNM2-DNM3-ELOVL4 and others
Organism: Homo sapiens
Complex Portal accession: CPX-23363

Components:
- TYROBP (TYRO protein tyrosine kinase-binding protein, UniProt O43914)
- PPY (Pancreatic polypeptide prohormone, UniProt P01298)
- DNM2 (Dynamin-2, UniProt P50570)
- DNM1 (Dynamin-1, UniProt Q05193)
- PARP14 (Protein mono-ADP-ribosyltransferase PARP14, UniProt Q460N5)
- LYPD6 (Ly6/PLAUR domain-containing protein 6, UniProt Q86Y78)
- ELOVL4 (Very long chain fatty acid elongase 4, UniProt Q9GZR5)
- SIRAL2 (SIR2 antiphage-like protein 2, UniProt Q9NWS6)
- DNM3 (Dynamin-3, UniProt Q9UQ16)

hu.MAP: huMAP3_11125.1
Evidence: machine learning method evidence used in automatic assertion (ECO:0008004)